MapMan bin: Lipid metabolism > glycerolipid biosynthesis > phosphatidylcholine
Species: Actinidia chinensis
Database: MapMan bin assignment (PLAZA 5.0)
Identifier: 5.2.5
Parent bin: Lipid metabolism > glycerolipid biosynthesis
Child terms with annotated genes: Lipid metabolism > glycerolipid biosynthesis > phosphatidylcholine > phospho-base N-methyltransferase (3); Lipid metabolism > glycerolipid biosynthesis > phosphatidylcholine > phosphotidyl-base N-methyltransferase (1); Lipid metabolism > glycerolipid biosynthesis > phosphatidylcholine > CTP:phosphorylcholine cytidylyltransferase (1); Lipid metabolism > glycerolipid biosynthesis > phosphatidylcholine > aminoalcohol phosphotransferase (3); Lipid metabolism > glycerolipid biosynthesis > phosphatidylcholine > choline homeostasis (5); Lipid metabolism > glycerolipid biosynthesis > phosphatidylcholine > acyl-CoA:lysophosphatidylcholine acyltransferase (4); Lipid metabolism > glycerolipid biosynthesis > phosphatidylcholine > phosphatidylcholine:diacylglycerol cholinephosphotransferase (PDCT) (1)

Lipid metabolism > glycerolipid biosynthesis > phosphatidylcholine > phospho-base N-methyltransferase (3):
Actinidia18899, Actinidia35126, Actinidia04722

Lipid metabolism > glycerolipid biosynthesis > phosphatidylcholine > phosphotidyl-base N-methyltransferase (1):
- Actinidia36875

Lipid metabolism > glycerolipid biosynthesis > phosphatidylcholine > CTP:phosphorylcholine cytidylyltransferase (1):
- Actinidia12508

Lipid metabolism > glycerolipid biosynthesis > phosphatidylcholine > aminoalcohol phosphotransferase (3):
Actinidia11768 Actinidia19890 Actinidia31913

Lipid metabolism > glycerolipid biosynthesis > phosphatidylcholine > choline homeostasis (5):
Actinidia04743, Actinidia06214, Actinidia21747, Actinidia32139, Actinidia39729

Lipid metabolism > glycerolipid biosynthesis > phosphatidylcholine > acyl-CoA:lysophosphatidylcholine acyltransferase (4):
Actinidia02041 Actinidia05228 Actinidia14524 Actinidia27409

Lipid metabolism > glycerolipid biosynthesis > phosphatidylcholine > phosphatidylcholine:diacylglycerol cholinephosphotransferase (PDCT) (1):
Actinidia01745
